Organism: Arabidopsis thaliana
Source: MapMan bin assignment (PLAZA 5.0)

Clade A (8):
- HAI3 (highly ABA-induced PP2C protein 3)
- ABI2 (Protein phosphatase 2C family protein)
- HAI1 (PP2C protein (Clade A protein phosphatases type 2C))
- PP2CA (protein phosphatase 2CA)
- HAB2 (homology to ABI2)
- HAI2 (highly ABA-induced PP2C protein 2)
- AHG1 (Protein phosphatase 2C family protein)
- ABI1 (Protein phosphatase 2C family protein)

Clade J (2):
- AT3G63320 (Protein phosphatase 2C family protein)
- AT3G63340 (kinase superfamily protein)

Clade B (5):
- PP2C5 (phosphatase 2C5)
- AT1G07160 (Protein phosphatase 2C family protein)
- AT4G08260 (Protein phosphatase 2C family protein)
- AT2G30020 (Protein phosphatase 2C family protein)
- AT1G67820 (Protein phosphatase 2C family protein)

Clade C (7):
AT3G16560, PLL1, PLL2, PLL3, PLL4, PLL5, POL

Clade D (9):
AT3G12620, AT3G17090, AT3G51370, AT3G55050, AT4G33920, AT4G38520, AT5G02760, AT5G06750, AT5G66080

Clade E (12):
- AT1G03590 (Protein phosphatase 2C family protein)
- AT1G16220 (Protein phosphatase 2C family protein)
- AT1G79630 (Protein phosphatase 2C family protein)
- AT3G02750 (Protein phosphatase 2C family protein)
- AT3G05640 (Protein phosphatase 2C family protein)
- AT3G16800 (Protein phosphatase 2C family protein)
- AT4G32950 (Protein phosphatase 2C family protein)
- AT5G01700 (Protein phosphatase 2C family protein)
- AT5G26010 (Protein phosphatase 2C family protein)
- AT5G27930 (Protein phosphatase 2C family protein)
- PP2C52 (Protein phosphatase 2C family protein)
- PP2C74 (Protein phosphatase 2C family protein)

Clade F (12):
- AT1G34750 (Protein phosphatase 2C family protein)
- AT1G43900 (Protein phosphatase 2C family protein)
- AT1G78200 (Protein phosphatase 2C family protein)
- AT2G34740 (protein phosphatase 2C family protein)
- AT3G15260 (Protein phosphatase 2C family protein)
- AT4G28400 (Protein phosphatase 2C family protein)
- AT5G10740 (Protein phosphatase 2C family protein)
- AT5G24940 (Protein phosphatase 2C family protein)
- AT5G53140 (Protein phosphatase 2C family protein)
- PAPP2C (phytochrome-associated protein phosphatase type 2C)
- PIA1
- WIN2 (HOPW1-1-interacting 2)

Clade G (6):
AT1G48040, AT3G17250, AT3G51470, AT3G62260, DBP1, PP2CG1

Clade H (3):
AT1G47380, AT1G68410, AT1G09160

Clade I (2):
AT2G25070 AT4G31860

MapMan bin: Protein modification > phosphorylation > protein serine/threonine phosphatase superfamily > PPM/PP2C Mn/Mg-dependent phosphatase families
Identifier: 18.4.25.2
Parent bin: Protein modification > phosphorylation > protein serine/threonine phosphatase superfamily
Child terms with annotated genes: Protein modification > phosphorylation > protein serine/threonine phosphatase superfamily > PPM/PP2C Mn/Mg-dependent phosphatase families > clade A phosphatase (8); Protein modification > phosphorylation > protein serine/threonine phosphatase superfamily > PPM/PP2C Mn/Mg-dependent phosphatase families > clade J phosphatase (2); Protein modification > phosphorylation > protein serine/threonine phosphatase superfamily > PPM/PP2C Mn/Mg-dependent phosphatase families > clade B phosphatase (5); Protein modification > phosphorylation > protein serine/threonine phosphatase superfamily > PPM/PP2C Mn/Mg-dependent phosphatase families > clade C phosphatase (7); Protein modification > phosphorylation > protein serine/threonine phosphatase superfamily > PPM/PP2C Mn/Mg-dependent phosphatase families > clade D phosphatase (9); Protein modification > phosphorylation > protein serine/threonine phosphatase superfamily > PPM/PP2C Mn/Mg-dependent phosphatase families > clade E phosphatase (12); Protein modification > phosphorylation > protein serine/threonine phosphatase superfamily > PPM/PP2C Mn/Mg-dependent phosphatase families > clade F phosphatase (12); Protein modification > phosphorylation > protein serine/threonine phosphatase superfamily > PPM/PP2C Mn/Mg-dependent phosphatase families > clade G phosphatase (DBP) (6); Protein modification > phosphorylation > protein serine/threonine phosphatase superfamily > PPM/PP2C Mn/Mg-dependent phosphatase families > clade H phosphatase (3); Protein modification > phosphorylation > protein serine/threonine phosphatase superfamily > PPM/PP2C Mn/Mg-dependent phosphatase families > clade I phosphatase (2)
